Organism: Hydrogenophaga pseudoflava. Proteins placed by automatic annotation (unreviewed entries).

Member: diacylglycerol O-acyltransferase (EC 2.3.1.20). Genes: HPF_05545 (A0A4P6WUJ3), tgs1 (HPF_03405, A0A4P6WZR4)
  an acyl-CoA + a 1,2-diacyl-sn-glycerol = a triacyl-sn-glycerol + CoA [RHEA:10868]

Pathway: triacylglycerol biosynthesis (glycerolipid metabolism) in Hydrogenophaga pseudoflava.
